Organism: Arabidopsis thaliana

Inferred computationally, by protein orthology, from the curated rice pathway; names of forms and residue numbers follow that pathway's proteins.

Steps:

1. Homoserine O-acetyltransferase
Inputs: homoserine + Ac-CoA
Outputs: O-acetyl-L-homoserine + CoA-SH
Location: cytosol
Catalysed by: Homologues of hydrolase (LOC_OS02G47780.1), homoserine O-acetyltransferase activity (EC 2.3.1.31)
Where:
  homoserine = L-homoserine
  Ac-CoA = acetyl-CoA(4-)
  CoA-SH = coenzyme A(4-)
  Homologues of hydrolase (LOC_OS02G47780.1) = any of AT2G18360, AT4G36610

Members (2): AT2G18360, AT4G36610

Pathway: Homocysteine biosynthesis
Plant Reactome R-ATH-1119450; GO: obsolete homocysteine biosynthetic process (GO:0071268)

Part of: Amino acid biosynthesis